Organism: Oropetium thomaeum
Source: MapMan bin assignment (PLAZA 5.0)

Genes assigned to this bin (22):
Ot_Chr10_gn30037, Ot_Chr10_gn30038, Ot_Chr1_gn31417, Ot_Chr2_gn32994, Ot_Chr2_gn33456, Ot_Chr3_g07234, Ot_Chr3_gn34238, Ot_Chr4_gn35165, Ot_Chr4_gn35283, Ot_Chr4_gn35391, Ot_Chr5_g03082, Ot_Chr6_gn36679, Ot_Chr6_gn36711, Ot_Chr6_gn36847, Ot_Chr6_gn36889, Ot_Chr7_g13394, Ot_Chr7_gn37816, Ot_Chr7_gn37828, Ot_Chr9_g02186, Ot_Chr9_g02421, Ot_Chr9_g20318, Ot_Un1_g16396

MapMan bin: Protein modification > phosphorylation > TKL protein kinase superfamily > protein kinase (LRR-XI)
Identifier: 18.4.1.11
Parent bin: Protein modification > phosphorylation > TKL protein kinase superfamily
